Organism: Homo sapiens

Predicted complexes listed under this subunit:
1. OPCML, [this subunit], NTM [hu.MAP3]
2. RCCD1, [this subunit], C5orf34 [hu.MAP3]

Subunit: TBCC